Caprolactam degradation - Serratia nematodiphila
KEGG pathway snem00930
Organism: Serratia nematodiphila (Prokaryotes > Bacteria > Enterobacteria > Serratia)
Genes are placed on KEGG's reference pathway by orthology. The organism may not use every step.
Class: Metabolism > Xenobiotics biodegradation and metabolism

[Reactions]
* epsilon-Caprolactone => 6-Hydroxyhexanoic acid. epsilon-Caprolactone + H2O <=> 6-Hydroxyhexanoic acid (R03751, EC 3.1.1.17). Catalysed by gluconolactonase: NLX84_20495.
* 5-Carboxy-2-pentenoyl-CoA => (3S)-3-Hydroxyadipyl-CoA. 5-Carboxy-2-pentenoyl-CoA + H2O <=> (3S)-3-Hydroxyadipyl-CoA (R06942, EC 4.2.1.17). Catalysed by enoyl-CoA hydratase: NLX84_15545; 3-hydroxyacyl-CoA dehydrogenase / enoyl-CoA hydratase / 3-hydroxybutyryl-CoA epimerase / enoyl-CoA isomerase: fadB (NLX84_01030).
* (3S)-3-Hydroxyadipyl-CoA => 3-Oxoadipyl-CoA. (3S)-3-Hydroxyadipyl-CoA + NAD+ <=> 3-Oxoadipyl-CoA + NADH + H+ (R06941, EC 1.1.1.35). Catalysed by 3-hydroxyacyl-CoA dehydrogenase / enoyl-CoA hydratase / 3-hydroxybutyryl-CoA epimerase / enoyl-CoA isomerase: fadB.
* Cyclohexyl isocyanide => N-Cyclohexylformamide. N-Cyclohexylformamide <=> Cyclohexyl isocyanide + H2O (R05771, EC 4.2.1.103). Catalysed by cyclohexyl-isocyanide hydratase: NLX84_06615.
